Lipoprotein biosynthesis (signal peptide cleavage) in Yoonia rosea

Class: Protein modification. Proteins placed by automatic annotation (unreviewed entries).

Other members. Genes: lspA (SAMN05421665_2432, A0A1R3X971)
